Organism: Corynebacterium mycetoides. Proteins placed by automatic annotation (unreviewed entries).

Sub-pathway: D-glyceraldehyde 3-phosphate and glycerone phosphate from D-glucose
Step 2 of 4: glucose-6-phosphate isomerase (EC 5.3.1.9). Genes: pgi (SAMN04488535_0103, A0A1G9LDH5)
  alpha-D-glucose 6-phosphate = beta-D-fructose 6-phosphate [RHEA:11816]
Step 3 of 4: 6-phosphofructokinase (EC 2.7.1.11). Genes: pfkA (SAMN04488535_0376, A0A1G9LZN9)
  beta-D-fructose 6-phosphate + ATP = beta-D-fructose 1,6-bisphosphate + ADP + H(+) [RHEA:16109]
Step 4 of 4: fructose-bisphosphate aldolase (EC 4.1.2.13). Genes: SAMN04488535_1355 (A0A1G9P8J2)
  beta-D-fructose 1,6-bisphosphate = D-glyceraldehyde 3-phosphate + dihydroxyacetone phosphate [RHEA:14729]

Sub-pathway: D-glyceraldehyde 3-phosphate from glycerone phosphate
Step 1 of 1: triose-phosphate isomerase (EC 5.3.1.1). Genes: tpiA (SAMN04488535_0586, A0A1G9MH32)
  D-glyceraldehyde 3-phosphate = dihydroxyacetone phosphate [RHEA:18585]

Sub-pathway: pyruvate from D-glyceraldehyde 3-phosphate
Step 2 of 5: phosphoglycerate kinase (EC 2.7.2.3). Genes: pgk (SAMN04488535_0587, A0A1G9MG49)
  (2R)-3-phosphoglycerate + ATP = (2R)-3-phospho-glyceroyl phosphate + ADP [RHEA:14801]
Step 3 of 5: phosphoglycerate mutase (2,3-diphosphoglycerate-dependent) (EC 5.4.2.11); phosphoglycerate mutase (2,3-diphosphoglycerate-independent) (EC 5.4.2.12). Genes: gpmA (SAMN04488535_1819, A0A1G9QBH0)
  (2R)-2-phosphoglycerate = (2R)-3-phosphoglycerate [RHEA:15901]
Step 4 of 5: phosphopyruvate hydratase (EC 4.2.1.11). Genes: eno (SAMN04488535_1027, A0A1G9NI16)
  (2R)-2-phosphoglycerate = phosphoenolpyruvate + H2O [RHEA:10164]
Step 5 of 5: pyruvate kinase (EC 2.7.1.40). Genes: SAMN04488535_0861 (A0A1G9N430)
  pyruvate + ATP = phosphoenolpyruvate + ADP + H(+) [RHEA:18157]

Pathway: glycolysis (carbohydrate degradation) in Corynebacterium mycetoides.
